Proteus mirabilis PmBJ015
=========================

Carbohydrate-active enzymes of this genome, by CAZy family (locus or protein name [GenBank protein]).
Taxonomy ID: 584
Lineage: cellular organisms; Bacteria; Pseudomonadati; Pseudomonadota; Gammaproteobacteria; Enterobacterales; Morganellaceae; Proteus
Glycoside Hydrolases (GH) in 19 proteins; GlycosylTransferases (GT) in 37 proteins; Polysaccharide Lyases (PL) in 2 proteins; Carbohydrate Esterases (CE) in 3 proteins; Auxiliary Activitys (AA) in 1 proteins; Carbohydrate-Binding Modules (CBM) in 3 proteins

GH3
  I0U46_10015 (NagZ) [QPI76006.1]
GH4
  I0U46_16755 [QPI77269.1]
GH8
  I0U46_17490 [QPI77405.1]
GH23
  I0U46_14075 (SltY) [QPI76759.1]
  I0U46_09635 [QPI75931.1]
  I0U46_12455 (MltC) [QPI76449.1]
  I0U46_04795 (MltF) [QPI78343.1]
GH23+CBM50+CBM50
  I0U46_13005 (MltD) [QPI76550.1]
GH24
  I0U46_07795 [QPI78892.1]
GH32
  I0U46_03435 [QPI78090.1]
GH33
  I0U46_16685 [QPI77255.1]
GH65
  I0U46_12645 [QPI76483.1]
GH73
  I0U46_15330 [QPI76997.1]
  I0U46_06045 (FlgJ) [QPI78564.1]
GH102
  I0U46_02865 (MltA) [QPI77986.1]
GH103
  I0U46_09115 [QPI75831.1]
GH105
  I0U46_03730 [QPI78146.1]
GH154
  I0U46_03665 [QPI78133.1]
GHnc
  I0U46_10055 (MltG) [QPI76014.1]
GT2
  I0U46_17460 (BcsA) [QPI77399.1]
  I0U46_00260 [QPI77519.1]
  I0U46_09550 (ArnC) [QPI75916.1]
  I0U46_02160 [QPI77854.1]
  I0U46_00595 [QPI77585.1]
  I0U46_00385 [QPI77544.1]
  I0U46_00390 [QPI77545.1]
  I0U46_03875 (BcsA) [QPI78175.1]
  I0U46_06800 [QPI78708.1]
GT4
  I0U46_00225 [QPI77513.1]
  I0U46_00400 [QPI77547.1]
  I0U46_00270 [QPI77521.1]
  I0U46_00240 [QPI77516.1]
  I0U46_00450 [QPI77556.1]
  I0U46_00235 [QPI77515.1]
  I0U46_00445 [QPI77555.1]
  I0U46_00275 [QPI77522.1]
GT9
  I0U46_00280 (RfaQ) [QPI77523.1]
  I0U46_00295 (RfaC) [QPI77526.1]
  I0U46_00290 [QPI77525.1]
  I0U46_00300 (RfaF) [QPI77527.1]
GT19
  I0U46_03030 (LpxB) [QPI78018.1]
GT26
  I0U46_01170 (RffM) [QPI77680.1]
GT28
  I0U46_04015 (MurG) [QPI78203.1]
GT30
  I0U46_00265 (WaaA) [QPI77520.1]
GT51
  I0U46_17100 (MrcA) [QPI77333.1]
  I0U46_13080 (MrcB) [QPI76565.1]
  I0U46_14235 (MtgA) [QPI76790.1]
  I0U46_04925 (PbpC) [QPI78369.1]
GT56
  I0U46_01160 [QPI77678.1]
GT83
  I0U46_09535 (ArnT) [QPI75913.1]
  I0U46_12705 (ArnT) [QPI76495.1]
GT119
  I0U46_11895 (MrdB) [QPI76351.1]
  I0U46_04010 (FtsW) [QPI78202.1]
GT120
  I0U46_01165 (WzyE) [QPI77679.1]
GT121
  I0U46_00245 (RfaL) [QPI77517.1]
GTnc
  I0U46_00230 [QPI77514.1]
PL8
  I0U46_03735 [QPI78147.1]
  I0U46_03740 [QPI78148.1]
CE9
  I0U46_11720 (NagA) [QPI76324.1]
  I0U46_03715 (NagA) [QPI78143.1]
CE11
  I0U46_04045 (LpxC) [QPI79165.1]
AA10
  I0U46_15305 [QPI76992.1]
CBM50
  I0U46_09205 (MepM) [QPI75848.1]
  I0U46_03230 (NlpD) [QPI78052.1]